EMBL GEMs Alloactinosynnema iranicum IBRC M 10403: Carbohydrates and related molecules
Organism: Alloactinosynnema iranicum IBRC M 10403
6 reactions and 5 genes.
The model file names no subsystems; reactions are grouped by the subsystem or pathway that their identifiers have in BiGG, VMH, KEGG or MetaCyc, so a group may be only a fragment of its pathway.

- H2O + NAD+ + Propanal => 2 H+ + NADH + Propionate (n-C3:0) in the cytosol. Aldehyde dehydrogenase  propanal  NAD, encoded by WP_091451990.1.
- L-Arabinose + H+ + NADPH <=> NADP+ + L Arabinitol in the cytosol. Arabinose reductase (EC 1.1.1.2, 1.1.1.21), encoded by WP_091447585.1.
- ATP + 2-Inosose => ADP + Dihydroxyacetone phosphate + 2 H+ + Malonate semialdehyde in the cytosol. Inositol catabolic reactions  lumped, no gene assigned.
- Beta D glucose 6 phosphate <=> Beta D Glucose 1 phosphate in the cytosol. B phosphoglucomutase (EC 5.4.2.6), no gene assigned.
- H2O + Salicin 6-phosphate => D-Glucose 6-phosphate + 2 Hydroxymethyl phenol in the cytosol. Salicin 6 phosphate glucohydrolase (EC 3.2.1.86), encoded by WP_091447232.1 or WP_091455508.1.
- H+ + L-tartrate => CO2 + (R)-Glycerate in the cytosol. Tartrate decarboxylase (EC 4.1.1.73), encoded by WP_091447924.1.

Genes: WP_091451990.1, WP_091447585.1, WP_091447232.1, WP_091455508.1, WP_091447924.1